Organism: Thermococcus peptonophilus. Proteins placed by automatic annotation (unreviewed entries).

Sub-pathway: L-threonine from L-aspartate
Step 5 of 5: threonine synthase (EC 4.2.3.1). Genes: A0127_04330 (A0A142CUK0)
  O-phospho-L-homoserine + H2O = L-threonine + phosphate [RHEA:10840]

Not placed at a step:
Other members. Genes: A0127_07070 (A0A142CVZ5)

Pathway: L-threonine biosynthesis (amino-acid biosynthesis) in Thermococcus peptonophilus.
